Glycolysis in Desulfuromonas thiophila

Class: Carbohydrate degradation. Proteins placed by automatic annotation (unreviewed entries).

Sub-pathway: D-glyceraldehyde 3-phosphate and glycerone phosphate from D-glucose
Step 2 of 4: glucose-6-phosphate isomerase (EC 5.3.1.9). Genes: pgi (SAMN05661003_10229, A0A1G6YHL7)
  alpha-D-glucose 6-phosphate = beta-D-fructose 6-phosphate [RHEA:11816]
Step 3 of 4: 6-phosphofructokinase (EC 2.7.1.11). Genes: pfkA (SAMN05661003_10459, A0A1G7AIA6)
  beta-D-fructose 6-phosphate + ATP = beta-D-fructose 1,6-bisphosphate + ADP + H(+) [RHEA:16109]

Sub-pathway: D-glyceraldehyde 3-phosphate from glycerone phosphate
Step 1 of 1: triose-phosphate isomerase (EC 5.3.1.1). Genes: tpiA (SAMN05661003_11170, A0A1G7D0E6)
  D-glyceraldehyde 3-phosphate = dihydroxyacetone phosphate [RHEA:18585]

Sub-pathway: pyruvate from D-glyceraldehyde 3-phosphate
Step 2 of 5: phosphoglycerate kinase (EC 2.7.2.3). Genes: pgk (SAMN05661003_11171, A0A1G7D2D0)
  (2R)-3-phosphoglycerate + ATP = (2R)-3-phospho-glyceroyl phosphate + ADP [RHEA:14801]
Step 3 of 5: phosphoglycerate mutase (2,3-diphosphoglycerate-dependent) (EC 5.4.2.11); phosphoglycerate mutase (2,3-diphosphoglycerate-independent) (EC 5.4.2.12). Genes: gpmI (SAMN05661003_101348, A0A1G6XSC6)
  (2R)-2-phosphoglycerate = (2R)-3-phosphoglycerate [RHEA:15901]
Step 4 of 5: phosphopyruvate hydratase (EC 4.2.1.11). Genes: eno (SAMN05661003_1074, A0A1G7BQC2)
  (2R)-2-phosphoglycerate = phosphoenolpyruvate + H2O [RHEA:10164]
Step 5 of 5: pyruvate kinase (EC 2.7.1.40). Genes: SAMN05661003_103235 (A0A1G7A277)
  pyruvate + ATP = phosphoenolpyruvate + ADP + H(+) [RHEA:18157]
